Organism: Rattus norvegicus (translated from human by orthology)

Regulation collected from pathway and interaction resources:
1. Foxp3 regulates transcription of [this gene product] [HTRIdb; PMID 20554955]

Target: Otud1
Identifier: D3ZNC0